# Caprolactam degradation - Candidatus Accumulibacter cognatus
KEGG pathway acog00930
Organism: Candidatus Accumulibacter cognatus (Prokaryotes > Bacteria > Betaproteobacteria > Accumulibacter)
The steps and any description are KEGG's general ones. This genome's genes are matched to them by orthology.
Only part of this genome's gene assignments is listed here.
Class: Metabolism > Xenobiotics biodegradation and metabolism

## Reactions
  5-Carboxy-2-pentenoyl-CoA => (3S)-3-Hydroxyadipyl-CoA. 5-Carboxy-2-pentenoyl-CoA + H2O <=> (3S)-3-Hydroxyadipyl-CoA (R06942, EC 4.2.1.17). Catalysed by enoyl-CoA hydratase: HWD57_17185.
